Metabolism and regulation

Organism: Citrus clementina
Source: Plant Reactome R-CCL-2744345; GO: metabolic process (GO:0008152)

Inferred computationally, by protein orthology, from the curated rice pathway; names of forms and residue numbers follow that pathway's proteins.

Contains the pathways:
- Generation of precursor metabolites and energy
- Amino acid metabolism
- Amine and polyamine biosynthesis
- Carbohydrate metabolism
- Cofactor biosyntheses
- Detoxification
- Hormone signaling, transport, and metabolism
- Secondary metabolism
- Fatty acid and lipid metabolism
- Inorganic nutrients metabolism
- Nucleotide metabolism
- Photorespiration

Participating genes (sub-pathways included) (952): CICLE_v10000902mg, CICLE_v10001179mg, CICLE_v10002350mg, CICLE_v10002505mg, CICLE_v10003291mg, CICLE_v10003332mg, CICLE_v10003480mg, CICLE_v10003550mg, CICLE_v10003626mg, CICLE_v10003647mg, CICLE_v10003724mg, CICLE_v10003961mg, CICLE_v10004052mg, CICLE_v10004097mg, CICLE_v10006476mg, CICLE_v10006600mg, CICLE_v10006605mg, CICLE_v10006614mg, CICLE_v10006783mg, CICLE_v100077872mg, CICLE_v100080502mg, CICLE_v100086101mg, CICLE_v10009147mg, CICLE_v100104162mg, CICLE_v10010606mg, CICLE_v100119342mg, CICLE_v10012535mg, CICLE_v10013015mg, CICLE_v10013526mg, CICLE_v10013540mg, CICLE_v10013565mg, CICLE_v100142872mg, CICLE_v10014598mg, CICLE_v10015425mg, CICLE_v100161762mg, CICLE_v10017643mg, CICLE_v100177872mg, CICLE_v10017881mg, CICLE_v10017957mg, CICLE_v10018031mg, CICLE_v10018178mg, CICLE_v100185902mg, CICLE_v10019813mg, CICLE_v10020004mg, CICLE_v10020202mg, CICLE_v100212822mg, CICLE_v10021719mg, CICLE_v10022569mg, CICLE_v10023305mg, CICLE_v10023355mg, CICLE_v10023403mg, CICLE_v10023475mg, CICLE_v10023526mg, CICLE_v10023706mg, CICLE_v10023926mg, CICLE_v10024062mg, CICLE_v10024258mg, CICLE_v10024342mg, CICLE_v10024365mg, CICLE_v10024495mg, CICLE_v100253982mg, CICLE_v10025756mg, CICLE_v10026187mg, CICLE_v10027189mg, CICLE_v10027295mg, CICLE_v10027405mg, CICLE_v10027554mg, CICLE_v10027564mg, CICLE_v10027682mg, CICLE_v100282842mg, CICLE_v100285992mg, CICLE_v100287892mg, CICLE_v100292251mg, CICLE_v100292252mg, CICLE_v10029896mg, CICLE_v10030118mg, CICLE_v10030245mg, CICLE_v10030363mg, CICLE_v10031115mg, CICLE_v100316312mg, CICLE_v100326042mg, CICLE_v100333061mg, CICLE_v10033533mg, CICLE_v10033742mg, CICLE_v10033828mg, LOC18031184, LOC18031198, LOC18031209, LOC18031211, LOC18031254, LOC18031286, LOC18031288, LOC18031328, LOC18031349, LOC18031365, LOC18031384, LOC18031449, LOC18031494, LOC18031530, LOC18031532, LOC18031582, LOC18031585, LOC18031625, LOC18031670, LOC18031713, LOC18031724, LOC18031732, LOC18031756, LOC18031847, LOC18031852, LOC18031880, LOC18031894, LOC18031903, LOC18031917, LOC18031931, LOC18031960, LOC18031990, LOC18032011, LOC18032021, LOC18032024, LOC18032032, LOC18032035, LOC18032042, LOC18032114, LOC18032165, LOC18032195, LOC18032221, LOC18032233, LOC18032236, LOC18032274, LOC18032353, LOC18032360, LOC18032372, LOC18032381, LOC18032402, LOC18032436, LOC18032479, LOC18032481, LOC18032697, LOC18032792, LOC18032897, LOC18032906, LOC18032934, LOC18032970, LOC18032986, LOC18032998, LOC18033032, LOC18033040, LOC18033052, LOC18033124, LOC18033158, LOC18033207, LOC18033373, LOC18033402, LOC18033435, LOC18033437, LOC18033444, LOC18033481, LOC18033591, LOC18033659, LOC18033678, LOC18033680, LOC18033709, LOC18033721, LOC18033723, LOC18033729, LOC18033754, LOC18033757, LOC18033836, LOC18033895, LOC18033897, LOC18033924, LOC18033958, LOC18034004, LOC18034010, LOC18034050, LOC18034059, LOC18034063, LOC18034076, LOC18034105, LOC18034110, LOC18034135, LOC18034154, LOC18034163, LOC18034165, LOC18034172, LOC18034203, LOC18034253, LOC18034272, LOC18034296, LOC18034315, LOC18034331, LOC18034336, LOC18034359, LOC18034430, LOC18034431, LOC18034587, LOC18034652, LOC18034663, LOC18034677, LOC18034746, LOC18034758, LOC18034822, LOC18034853, LOC18034880, LOC18034881, LOC18034906, LOC18034922, LOC18034931, LOC18034962, LOC18034977, LOC18034994, LOC18035057, LOC18035085, LOC18035086, LOC18035105, LOC18035109, LOC18035119, LOC18035121, LOC18035135, LOC18035176, LOC18035201, LOC18035222, LOC18035254, LOC18035276, LOC18035296, LOC18035302, LOC18035305, LOC18035314, LOC18035316, LOC18035333, LOC18035387, LOC18035392, LOC18035427, LOC18035450, LOC18035487, LOC18035534, LOC18035556, LOC18035569, LOC18035583, LOC18035589, LOC18035603, LOC18035608, LOC18035638, LOC18035644, LOC18035822, LOC18035847, LOC18035848, LOC18035868, LOC18035881, LOC18035907, LOC18035923, LOC18035947, LOC18036020, LOC18036067, LOC18036175, LOC18036308, LOC18036330, LOC18036342, LOC18036366, LOC18036387, LOC18036393, LOC18036426, LOC18036436, LOC18036454, LOC18036490, LOC18036506, LOC18036529, LOC18036541, LOC18036581, LOC18036604, LOC18036629, LOC18036649, LOC18036670, LOC18036672, LOC18036724, LOC18036737, LOC18036789, LOC18036834, LOC18036838, LOC18036869, LOC18036921, LOC18036951, LOC18036958, LOC18036959, LOC18036967, LOC18036978, LOC18037030, LOC18037039, LOC18037058, LOC18037066, LOC18037081, LOC18037111, LOC18037192, LOC18037204, LOC18037216, LOC18037218, LOC18037260, LOC18037266, LOC18037287, LOC18037353, LOC18037360, LOC18037378, LOC18037418, LOC18037494, LOC18037523, LOC18037533, LOC18037536, LOC18037552, LOC18037575, LOC18037588, LOC18037660, LOC18037761, LOC18037767, LOC18037784, LOC18037791, LOC18037817, LOC18037850, LOC18037947, LOC18037981, LOC18038017, LOC18038036, LOC18038088, LOC18038095, LOC18038162, LOC18038183, LOC18038188, LOC18038227, LOC18038254, LOC18038330, LOC18038372, LOC18038390, LOC18038402, LOC18038408, LOC18038482, LOC18038535, LOC18038563, LOC18038578, LOC18038615, LOC18038643, LOC18038692, LOC18038722, LOC18038754, LOC18038757, LOC18038803, LOC18038827, LOC18038848, LOC18038849, LOC18038883, LOC18038922, LOC18038943, LOC18038947, LOC18038948, LOC18039094, LOC18039146, LOC18039191, LOC18039197, LOC18039227, LOC18039250, LOC18039260, LOC18039278, LOC18039286, LOC18039328, LOC18039357, LOC18039395, LOC18039428, LOC18039445, LOC18039460, LOC18039477, LOC18039560, LOC18039586, LOC18039684, LOC18039702, LOC18039709, LOC18039758, LOC18039759, LOC18039774, LOC18039795, LOC18039885, LOC18039919, LOC18039920, LOC18039929, LOC18039933, LOC18039936, LOC18039951, LOC18039952, LOC18039975, LOC18040008, LOC18040054, LOC18040115, LOC18040184, LOC18040193, LOC18040221, LOC18040264, LOC18040275, LOC18040276, LOC18040277, LOC18040341, LOC18040347, LOC18040393, LOC18040399, LOC18040409, LOC18040424, LOC18040435, LOC18040475, LOC18040508, LOC18040554, LOC18040560, LOC18040572, LOC18040580, LOC18040583, LOC18040585, LOC18040598, LOC18040603, LOC18040604, LOC18040632, LOC18040645, LOC18040648, LOC18040666, LOC18040678, LOC18040739, LOC18040772, LOC18040776, LOC18040847, LOC18040869, LOC18040941, LOC18040949, LOC18041054, LOC18041083, LOC18041156, LOC18041161, LOC18041239, LOC18041245, LOC18041314, LOC18041337, LOC18041352, LOC18041433, LOC18041487, LOC18041553, LOC18041588, LOC18041600, LOC18041601, LOC18041621, LOC18041671, LOC18041707, LOC18041728, LOC18041775, LOC18041814, LOC18041849, LOC18041854, LOC18041888, LOC18041919, LOC18041942, LOC18041984, LOC18042007, LOC18042039, LOC18042075, LOC18042132, LOC18042139, LOC18042152, LOC18042211, LOC18042245, LOC18042246, LOC18042252, LOC18042281, LOC18042333, LOC18042339, LOC18042386, LOC18042394, LOC18042398, LOC18042430, LOC18042438, LOC18042441, LOC18042469, LOC18042601, LOC18042615, LOC18042667, LOC18042675, LOC18042678, LOC18042701, LOC18042750, LOC18042843, LOC18042844, LOC18042932, LOC18042933, LOC18042965, LOC18042975, LOC18043059, LOC18043087, LOC18043127, LOC18043141, LOC18043157, LOC18043172, LOC18043180, LOC18043188, LOC18043294, LOC18043316, LOC18043347, LOC18043348, LOC18043395, LOC18043414, LOC18043434, LOC18043439, LOC18043475, LOC18043553, LOC18043563, LOC18043567, LOC18043571, LOC18043627, LOC18043647, LOC18043650, LOC18043652, LOC18043706, LOC18043765, LOC18043784, LOC18043785, LOC18043805, LOC18043917, LOC18043934, LOC18044014, LOC18044042, LOC18044064, LOC18044104, LOC18044137, LOC18044159, LOC18044160, LOC18044197, LOC18044201, LOC18044230, LOC18044251, LOC18044267, LOC18044303, LOC18044411, LOC18044421, LOC18044424, LOC18044430, LOC18044431, LOC18044432, LOC18044453, LOC18044474, LOC18044636, LOC18044642, LOC18044741, LOC18044762, LOC18044790, LOC18044792, LOC18044798, LOC18044823, LOC18044849, LOC18044893, LOC18044911, LOC18044953, LOC18044972, LOC18045005, LOC18045065, LOC18045075, LOC18045098, LOC18045104, LOC18045108, LOC18045112, LOC18045259, LOC18045260, LOC18045266, LOC18045281, LOC18045292, LOC18045307, LOC18045316, LOC18045317, LOC18045352, LOC18045405, LOC18045413, LOC18045451, LOC18045506, LOC18045525, LOC18045545, LOC18045546, LOC18045548, LOC18045550, LOC18045552, LOC18045554, LOC18045583, LOC18045651, LOC18045656, LOC18045689, LOC18045690, LOC18045691, LOC18045711, LOC18045713, LOC18045719, LOC18045747, LOC18045777, LOC18045790, LOC18045793, LOC18045849, LOC18045919, LOC18045924, LOC18045928, LOC18045947, LOC18045959, LOC18045969, LOC18046009, LOC18046020, LOC18046053, LOC18046086, LOC18046088, LOC18046126, LOC18046145, LOC18046148, LOC18046227, LOC18046244, LOC18046344, LOC18046349, LOC18046352, LOC18046435, LOC18046474, LOC18046549, LOC18046698, LOC18046741, LOC18046757, LOC18046782, LOC18046821, LOC18046833, LOC18046838, LOC18046858, LOC18046882, LOC18046884, LOC18046904, LOC18046914, LOC18046916, LOC18046918, LOC18046960, LOC18046975, LOC18047002, LOC18047032, LOC18047033, LOC18047043, LOC18047104, LOC18047155, LOC18047191, LOC18047212, LOC18047217, LOC18047218, LOC18047222, LOC18047263, LOC18047294, LOC18047364, LOC18047371, LOC18047383, LOC18047405, LOC18047449, LOC18047543, LOC18047603, LOC18047619, LOC18047646, LOC18047684, LOC18047697, LOC18047709, LOC18047722, LOC18047724, LOC18047767, LOC18047806, LOC18047859, LOC18047919, LOC18047932, LOC18047939, LOC18047943, LOC18047949, LOC18047981, LOC18047995, LOC18048001, LOC18048029, LOC18048143, LOC18048151, LOC18048154, LOC18048172, LOC18048206, LOC18048236, LOC18048242, LOC18048324, LOC18048369, LOC18048380, LOC18048403, LOC18048424, LOC18048450, LOC18048455, LOC18048547, LOC18048595, LOC18048651, LOC18048681, LOC18048698, LOC18048721, LOC18048732, LOC18048778, LOC18048807, LOC18048820, LOC18048822, LOC18048835, LOC18048839, LOC18048860, LOC18048865, LOC18048988, LOC18049011, LOC18049131, LOC18049151, LOC18049291, LOC18049302, LOC18049325, LOC18049341, LOC18049384, LOC18049398, LOC18049450, LOC18049473, LOC18049524, LOC18049562, LOC18049584, LOC18049649, LOC18049667, LOC18049705, LOC18049706, LOC18049707, LOC18049808, LOC18049830, LOC18049839, LOC18049886, LOC18049924, LOC18049938, LOC18049945, LOC18049966, LOC18050053, LOC18050151, LOC18050160, LOC18050221, LOC18050235, LOC18050277, LOC18050318, LOC18050323, LOC18050333, LOC18050389, LOC18050416, LOC18050464, LOC18050489, LOC18050505, LOC18050510, LOC18050513, LOC18050524, LOC18050546, LOC18050611, LOC18050666, LOC18050680, LOC18050687, LOC18050714, LOC18050748, LOC18050805, LOC18050847, LOC18050862, LOC18050867, LOC18050892, LOC18050954, LOC18050982, LOC18050998, LOC18051039, LOC18051042, LOC18051046, LOC18051087, LOC18051089, LOC18051169, LOC18051188, LOC18051200, LOC18051234, LOC18051251, LOC18051277, LOC18051300, LOC18051301, LOC18051303, LOC18051393, LOC18051405, LOC18051485, LOC18051491, LOC18051549, LOC18051556, LOC18051575, LOC18051590, LOC18051592, LOC18051626, LOC18051687, LOC18051719, LOC18051733, LOC18051752, LOC18051763, LOC18051766, LOC18051803, LOC18051867, LOC18051913, LOC18051917, LOC18051920, LOC18051923, LOC18051925, LOC18051946, LOC18051958, LOC18051971, LOC18052053, LOC18052054, LOC18052109, LOC18052170, LOC18052173, LOC18052224, LOC18052228, LOC18052231, LOC18052262, LOC18052306, LOC18052311, LOC18052387, LOC18052397, LOC18052487, LOC18052495, LOC18052541, LOC18052552, LOC18052608, LOC18052625, LOC18052655, LOC18052689, LOC18052748, LOC18052749, LOC18052751, LOC18052815, LOC18052825, LOC18052826, LOC18052900, LOC18052902, LOC18052969, LOC18053012, LOC18053046, LOC18053047, LOC18053048, LOC18053049, LOC18053050, LOC18053064, LOC18053090, LOC18053215, LOC18053260, LOC18053354, LOC18053390, LOC18053426, LOC18053427, LOC18053428, LOC18053459, LOC18053492, LOC18053498, LOC18053548, LOC18053552, LOC18053557, LOC18053574, LOC18053575, LOC18053583, LOC18053592, LOC18053611, LOC18053612, LOC18053721, LOC18053723, LOC18053736, LOC18053739, LOC18053740, LOC18053762, LOC18053783, LOC18053797, LOC18053800, LOC18053803, LOC18053825, LOC18053839, LOC18053850, LOC18053902, LOC18053903, LOC18053967, LOC18053986, LOC18054004, LOC18054023, LOC18054113, LOC18054116, LOC18054131, LOC18054134, LOC18054136, LOC18054137, LOC18054139, LOC18054160, LOC18054161, LOC18054162, LOC18054170, LOC18054271, LOC18054282, LOC18054294, LOC18054295, LOC18054361, LOC18054367, LOC18054425, LOC18054466, LOC18054473, LOC18054474, LOC18054493, LOC18054532, LOC18054569, LOC18054597, LOC18054598, LOC18054604, LOC18054628, LOC18054637, LOC18054639, LOC18054645, LOC18054683, LOC18054741, LOC18054779, LOC18054789, LOC18054860, LOC18054865, LOC18054901, LOC18054945, LOC18055012, LOC18055121, LOC18055178, LOC18055214, LOC18055290, LOC18055329, LOC18055358, LOC18055379, LOC18055433, LOC18055434, LOC18055461, LOC18055481, LOC18055555, LOC18055556, LOC18055557, LOC18055558, LOC18055560, LOC18055591, LOC18055612, LOC18055624, LOC18055630, LOC18055707, LOC18055755, LOC18055782, LOC18055830, LOC18055832, LOC18055899, LOC18055945, LOC18055958, LOC18055962, LOC18056005, LOC18056067, LOC18056131, LOC18056154, LOC18056160, NCED3, NCED5
Oryza sativa Japonica Group genes: CPK13, CPK5, RBOHE, RBOHF